# DNA damage response > homologous recombination repair (HR) > repair factor (MDC1)

Organism: Solanum tuberosum
Source: MapMan bin assignment (PLAZA 5.0)

Genes assigned to this bin (2):
- LOC102606165 (uncharacterized LOC102606165)
- LOC102592152 (uncharacterized LOC102592152)

Identifier: 14.3.5
Parent bin: DNA damage response > homologous recombination repair (HR)
